Pathway: Peptidoglycan biosynthesis - Neisseria cinerea
KEGG pathway ncz00550
Organism: Neisseria cinerea (Prokaryotes > Bacteria > Betaproteobacteria > Neisseria)
Derived from the reference map by orthology, which does not show that the pathway is active here.
Class: Metabolism > Glycan biosynthesis and metabolism

[Reactions]
* UDP-N-acetyl-alpha-D-glucosamine => UDP-N-acetyl-3-(1-carboxyvinyl)-D-glucosamine. Phosphoenolpyruvate + UDP-N-acetyl-alpha-D-glucosamine <=> UDP-N-acetyl-3-(1-carboxyvinyl)-D-glucosamine + Orthophosphate (R00660, EC 2.5.1.7). Catalysed by UDP-N-acetylglucosamine 1-carboxyvinyltransferase: murA (NCTC10294_01572).
* UDP-N-acetyl-3-(1-carboxyvinyl)-D-glucosamine => UDP-N-acetylmuramate. UDP-N-acetylmuramate + NAD+ <=> UDP-N-acetyl-3-(1-carboxyvinyl)-D-glucosamine + NADH + H+ (R03191, EC 1.3.1.98). Catalysed by UDP-N-acetylmuramate dehydrogenase: murB (NCTC10294_00456).
* UDP-N-acetylmuramate => UDP-N-acetylmuramoyl-L-alanine. ATP + UDP-N-acetylmuramate + L-Alanine <=> ADP + Orthophosphate + UDP-N-acetylmuramoyl-L-alanine (R03193, EC 6.3.2.8). Catalysed by UDP-N-acetylmuramate--alanine ligase: murC (NCTC10294_01265).
* UDP-N-acetylmuramoyl-L-alanine => UDP-N-acetylmuramoyl-L-alanyl-D-glutamate. ATP + UDP-N-acetylmuramoyl-L-alanine + D-Glutamate <=> ADP + Orthophosphate + UDP-N-acetylmuramoyl-L-alanyl-D-glutamate (R02783, EC 6.3.2.9). Catalysed by UDP-N-acetylmuramoylalanine--D-glutamate ligase: murD (NCTC10294_01269).
* UDP-N-acetylmuramoyl-L-alanyl-gamma-D-glutamyl-L-lysine + D-Alanyl-D-alanine => UDPMurNAc(oyl-L-Ala-D-gamma-Glu-L-Lys-D-Ala-D-Ala). ATP + UDP-N-acetylmuramoyl-L-alanyl-gamma-D-glutamyl-L-lysine + D-Alanyl-D-alanine <=> ADP + Orthophosphate + UDPMurNAc(oyl-L-Ala-D-gamma-Glu-L-Lys-D-Ala-D-Ala) (R04573, EC 6.3.2.10). Catalysed by UDP-N-acetylmuramoyl-tripeptide--D-alanyl-D-alanine ligase: murF (NCTC10294_01273).
* UDPMurNAc(oyl-L-Ala-D-gamma-Glu-L-Lys-D-Ala-D-Ala) + di-trans,poly-cis-Undecaprenyl phosphate => MurAc(oyl-L-Ala-D-gamma-Glu-L-Lys-D-Ala-D-Ala)-diphospho-undecaprenol. UDPMurNAc(oyl-L-Ala-D-gamma-Glu-L-Lys-D-Ala-D-Ala) + di-trans,poly-cis-Undecaprenyl phosphate <=> UMP + MurAc(oyl-L-Ala-D-gamma-Glu-L-Lys-D-Ala-D-Ala)-diphospho-undecaprenol (R05629, EC 2.7.8.13). Catalysed by phospho-N-acetylmuramoyl-pentapeptide-transferase: mraY (NCTC10294_01271).
* MurAc(oyl-L-Ala-D-gamma-Glu-L-Lys-D-Ala-D-Ala)-diphospho-undecaprenol => Undecaprenyl-diphospho-N-acetylmuramoyl-(N-acetylglucosamine)-L-alanyl-gamma-D-glutamyl-L-lysyl-D-alanyl-D-alanine. MurAc(oyl-L-Ala-D-gamma-Glu-L-Lys-D-Ala-D-Ala)-diphospho-undecaprenol + UDP-N-acetyl-alpha-D-glucosamine <=> Undecaprenyl-diphospho-N-acetylmuramoyl-(N-acetylglucosamine)-L-alanyl-gamma-D-glutamyl-L-lysyl-D-alanyl-D-alanine + UDP (R05662, EC 2.4.1.227). Catalysed by UDP-N-acetylglucosamine--N-acetylmuramyl-(pentapeptide) pyrophosphoryl-undecaprenol N-acetylglucosamine transferase: murG (NCTC10294_01267).
* UDP-N-acetylmuramoyl-L-alanyl-D-glutamate => UDP-N-acetylmuramoyl-L-alanyl-gamma-D-glutamyl-meso-2,6-diaminopimelate. ATP + UDP-N-acetylmuramoyl-L-alanyl-D-glutamate + meso-2,6-Diaminoheptanedioate <=> ADP + Orthophosphate + UDP-N-acetylmuramoyl-L-alanyl-gamma-D-glutamyl-meso-2,6-diaminopimelate (R02788, EC 6.3.2.13). Catalysed by UDP-N-acetylmuramoyl-L-alanyl-D-glutamate--2,6-diaminopimelate ligase: murE (NCTC10294_01274).
* UDP-N-acetylmuramoyl-L-alanyl-gamma-D-glutamyl-meso-2,6-diaminopimelate + D-Alanyl-D-alanine => UDP-N-acetylmuramoyl-L-alanyl-D-glutamyl-6-carboxy-L-lysyl-D-alanyl-D-alanine. ATP + UDP-N-acetylmuramoyl-L-alanyl-gamma-D-glutamyl-meso-2,6-diaminopimelate + D-Alanyl-D-alanine <=> ADP + Orthophosphate + UDP-N-acetylmuramoyl-L-alanyl-D-glutamyl-6-carboxy-L-lysyl-D-alanyl-D-alanine (R04617, EC 6.3.2.10). Catalysed by UDP-N-acetylmuramoyl-tripeptide--D-alanyl-D-alanine ligase: murF.
* UDP-N-acetylmuramoyl-L-alanyl-D-glutamyl-6-carboxy-L-lysyl-D-alanyl-D-alanine + di-trans,poly-cis-Undecaprenyl phosphate => Undecaprenyl-diphospho-N-acetylmuramoyl-L-alanyl-D-glutamyl-meso-2,6-diaminopimeloyl-D-alanyl-D-alanine. UDP-N-acetylmuramoyl-L-alanyl-D-glutamyl-6-carboxy-L-lysyl-D-alanyl-D-alanine + di-trans,poly-cis-Undecaprenyl phosphate <=> UMP + Undecaprenyl-diphospho-N-acetylmuramoyl-L-alanyl-D-glutamyl-meso-2,6-diaminopimeloyl-D-alanyl-D-alanine (R05630, EC 2.7.8.13). Catalysed by phospho-N-acetylmuramoyl-pentapeptide-transferase: mraY.
* Undecaprenyl-diphospho-N-acetylmuramoyl-L-alanyl-D-glutamyl-meso-2,6-diaminopimeloyl-D-alanyl-D-alanine => Undecaprenyl-diphospho-N-acetylmuramoyl-(N-acetylglucosamine)-L-alanyl-D-glutamyl-meso-2,6-diaminopimeloyl-D-alanyl-D-alanine. Undecaprenyl-diphospho-N-acetylmuramoyl-L-alanyl-D-glutamyl-meso-2,6-diaminopimeloyl-D-alanyl-D-alanine + UDP-N-acetyl-alpha-D-glucosamine <=> Undecaprenyl-diphospho-N-acetylmuramoyl-(N-acetylglucosamine)-L-alanyl-D-glutamyl-meso-2,6-diaminopimeloyl-D-alanyl-D-alanine + UDP (R05032, EC 2.4.1.227). Catalysed by UDP-N-acetylglucosamine--N-acetylmuramyl-(pentapeptide) pyrophosphoryl-undecaprenol N-acetylglucosamine transferase: murG.
* UDP-N-acetyl-3-(1-carboxyvinyl)-D-glucosamine => UDP-N-acetylmuramate. UDP-N-acetylmuramate + NADP+ <=> UDP-N-acetyl-3-(1-carboxyvinyl)-D-glucosamine + NADPH + H+ (R03192, EC 1.3.1.98). Catalysed by UDP-N-acetylmuramate dehydrogenase: murB.
* D-Alanine <=> D-Alanyl-D-alanine. ATP + 2 D-Alanine <=> ADP + Orthophosphate + D-Alanyl-D-alanine (R01150, EC 6.3.2.4). Catalysed by D-alanine-D-alanine ligase: ddl (NCTC10294_01264).
* trans,trans-Farnesyl diphosphate => di-trans,poly-cis-Undecaprenyl diphosphate. trans,trans-Farnesyl diphosphate + 8 Isopentenyl diphosphate <=> di-trans,poly-cis-Undecaprenyl diphosphate + 8 Diphosphate (R06447, EC 2.5.1.31). Catalysed by undecaprenyl diphosphate synthase: uppS (NCTC10294_01703).
* di-trans,poly-cis-Undecaprenyl diphosphate => di-trans,poly-cis-Undecaprenyl phosphate. di-trans,poly-cis-Undecaprenyl diphosphate + H2O <=> di-trans,poly-cis-Undecaprenyl phosphate + Orthophosphate (R05627, EC 3.6.1.27). Catalysed by undecaprenyl-diphosphatase: uppP (NCTC10294_01281).

[Other genes on the map]
* mtgA (NCTC10294_00072): monofunctional biosynthetic peptidoglycan transglycosylase [K03814; EC 2.4.99.28]
* mrcA (NCTC10294_00151): protein PonA [K05366; EC 2.4.99.28, 3.4.16.4]
* penA (NCTC10294_01275): penicillin-binding protein 2 [K03587; EC 3.4.16.4]
* dacC (NCTC10294_00913): Penicillin-binding protein [K07258; EC 3.4.16.4]
* pbp3 (NCTC10294_00159): penicillin-binding protein 3 [K07259; EC 3.4.16.4, 3.4.21.-]
